Organism: Coffea canephora
Source: MapMan bin assignment (PLAZA 5.0)

Type-I flavone synthase (1):
Cc02_g00770

Type-II flavone synthase (1):
Cc01_g12200

MapMan bin: Secondary metabolism > phenolics > flavonoid biosynthesis > flavones
Identifier: 9.2.2.4
Parent bin: Secondary metabolism > phenolics > flavonoid biosynthesis
Child terms with annotated genes: Secondary metabolism > phenolics > flavonoid biosynthesis > flavones > type-I flavone synthase (1); Secondary metabolism > phenolics > flavonoid biosynthesis > flavones > type-II flavone synthase (1)
